A KEGG organism pathway
Organism: Gilliamella apis (Prokaryotes > Bacteria > other Gammaproteobacteria > Gilliamella)
Derived from the reference map by orthology, which does not show that the pathway is active here.

Reactions
- Cyclohexane-1-carboxylate => trans-4-Hydroxycyclohexanecarboxylate. Cyclohexane-1-carboxylate + 2 Reduced ferredoxin + Oxygen + 2 H+ <=> trans-4-Hydroxycyclohexanecarboxylate + 2 Oxidized ferredoxin + H2O (R13327, EC 1.14.15.40). Catalysed by ferredoxin, 2Fe-2S: fdx (RAM11_00510).
- 2-Hydroxymuconate <=> gamma-Oxalocrotonate (R03966, EC 5.3.2.6). Catalysed by 4-oxalocrotonate tautomerase: RAM11_04815.

Name of this pathway: Benzoate degradation - Gilliamella apis
KEGG pathway gaq00362
Class: Metabolism > Xenobiotics biodegradation and metabolism
